# Nitrogen metabolism - Ralstonia mannitolilytica
KEGG pathway rmn00910
Organism: Ralstonia mannitolilytica (Prokaryotes > Bacteria > Betaproteobacteria > Ralstonia)
Derived from the reference map by orthology, which does not show that the pathway is active here.
Only part of this genome's gene assignments is listed here.
Class: Metabolism > Energy metabolism

[Reactions]
Nitrite => Ammonia. Ammonia + 3 NAD+ + 2 H2O <=> Nitrite + 3 NADH + 3 H+ (R00787, EC 1.7.1.15). Catalysed by nitrite reductase (NADH) large subunit: TK49_21275; nitrite reductase (NADH) small subunit: TK49_21280.
L-Glutamate <=> Ammonia. L-Glutamate + NAD+ + H2O <=> 2-Oxoglutarate + Ammonia + NADH + H+ (R00243, EC 1.4.1.3). Catalysed by glutamate dehydrogenase (NAD(P)+): TK49_05475.
L-Glutamate <=> Ammonia. L-Glutamate + NADP+ + H2O <=> 2-Oxoglutarate + Ammonia + NADPH + H+ (R00248, EC 1.4.1.13, 1.4.1.3). Catalysed by glutamate dehydrogenase (NAD(P)+): TK49_05475; glutamate synthase (NADPH) large chain: TK49_00465; glutamate synthase (NADPH) small chain: gltD (TK49_00460).
L-Glutamine => L-Glutamate. 2 L-Glutamate + NADP+ <=> L-Glutamine + 2-Oxoglutarate + NADPH + H+ (R00114, EC 1.4.1.13). Catalysed by glutamate synthase (NADPH) large chain: TK49_00465; glutamate synthase (NADPH) small chain: gltD.
CO2 => HCO3-. HCO3- + H+ <=> CO2 + H2O (R10092, EC 4.2.1.1). Catalysed by carbonic anhydrase: TK49_04405, TK49_19525, TK49_19625.
HCO3- + Cyanate => Carbamate. Cyanate + H+ + HCO3- <=> CO2 + Carbamate (R03546, EC 4.2.1.104). Catalysed by cyanate lyase: TK49_18845.
2-Nitropropane => Nitrite. Ethylnitronate + Oxygen + Reduced FMN <=> Acetaldehyde + Nitrite + FMN + H2O (R00025, EC 1.13.12.16). Catalysed by nitronate monooxygenase: TK49_02985, TK49_04300, TK49_18300, TK49_18345.

[Other genes on the map]
TK49_21270: MFS transporter [K02575]
TK49_04940: nitrate transporter [K15576]
TK49_04935: nitrate ABC transporter permease [K15577]
